A KEGG organism pathway
Organism: Vibrio pelagius (Prokaryotes > Bacteria > other Gammaproteobacteria > Vibrio)
Genes are placed on KEGG's reference pathway by orthology. The organism may not use every step.

Reactions:
  2,5-Dichloro-carboxymethylenebut-2-en-4-olide => 2,5-Dichloro-4-oxohex-2-enedioate. 2,5-Dichloro-carboxymethylenebut-2-en-4-olide + H2O <=> 2,5-Dichloro-4-oxohex-2-enedioate (R06835, EC 3.1.1.45). Catalysed by carboxymethylenebutenolidase: LZI70_13345.
  cis-2-Chloro-4-carboxymethylenebut-2-en-1,4-olide => 2-Chloromaleylacetate. cis-2-Chloro-4-carboxymethylenebut-2-en-1,4-olide + H2O <=> 2-Chloromaleylacetate (R05511, EC 3.1.1.45). Catalysed by carboxymethylenebutenolidase: LZI70_13345.
  trans-4-Carboxymethylenebut-2-en-4-olide => 2-Maleylacetate. trans-4-Carboxymethylenebut-2-en-4-olide + H2O <=> 2-Maleylacetate (R06838, EC 3.1.1.45). Catalysed by carboxymethylenebutenolidase: LZI70_13345.
  cis-4-Carboxymethylenebut-2-en-4-olide => 2-Maleylacetate. cis-4-Carboxymethylenebut-2-en-4-olide + H2O <=> 2-Maleylacetate (R03893, EC 3.1.1.45). Catalysed by carboxymethylenebutenolidase: LZI70_13345.
  Protoanemonin => cis-Acetylacrylate. Protoanemonin + H2O <=> cis-Acetylacrylate (R05510, EC 3.1.1.45). Catalysed by carboxymethylenebutenolidase: LZI70_13345.
  2,3,5-Trichlorodienelactone => 2,3,5-Trichloromaleylacetate. 2,3,5-Trichlorodienelactone + H2O <=> 2,3,5-Trichloromaleylacetate (R09136, EC 3.1.1.45). Catalysed by carboxymethylenebutenolidase: LZI70_13345.

Name of this pathway: Chlorocyclohexane and chlorobenzene degradation - Vibrio pelagius
KEGG pathway vpg00361
Class: Metabolism > Xenobiotics biodegradation and metabolism
